Organism: Hirsutella minnesotensis 3608. Proteins placed by automatic annotation (unreviewed entries).

Sub-pathway: alpha-D-mannose 1-phosphate from D-fructose 6-phosphate
Step 1 of 2: mannose-6-phosphate isomerase (EC 5.3.1.8). Genes: HIM_06725 (A0A0F7ZZ95)
  D-mannose 6-phosphate = D-fructose 6-phosphate [RHEA:12356]

Sub-pathway: GDP-alpha-D-mannose from alpha-D-mannose 1-phosphate (GTP route)
Step 1 of 1: mannose-1-phosphate guanylyltransferase (EC 2.7.7.13). Genes: HIM_09446 (A0A0F7ZXQ8)
  alpha-D-mannose 1-phosphate + GTP + H(+) = GDP-alpha-D-mannose + diphosphate [RHEA:15229]

Pathway: GDP-alpha-D-mannose biosynthesis (nucleotide-sugar biosynthesis) in Hirsutella minnesotensis 3608.
